# Peroxisome - Paenibacillus urinalis
KEGG pathway pui04146
Organism: Paenibacillus urinalis (Prokaryotes > Bacteria > Bacilli > Paenibacillus)
Genes are placed on KEGG's reference pathway by orthology. The organism may not use every step.
Class: Cellular Processes > Transport and catabolism

## Genes
  PUW25_11145: long-chain fatty acid--CoA ligase [K01897; EC 6.2.1.3]
  icd (PUW25_08130): NADP-dependent isocitrate dehydrogenase [K00031; EC 1.1.1.42]
  PUW25_11225: catalase [K03781; EC 1.11.1.6]
  PUW25_11835: catalase [K03781; EC 1.11.1.6]
  PUW25_23235: catalase [K03781; EC 1.11.1.6]
  PUW25_24395: catalase [K03781; EC 1.11.1.6]
  PUW25_03520: superoxide dismutase family protein [K04565; EC 1.15.1.1]
  PUW25_02930: superoxide dismutase [K04564; EC 1.15.1.1]
  PUW25_02965: Fe-Mn family superoxide dismutase [K04564; EC 1.15.1.1]
